Pyridoxal 5'-phosphate salvage in Flavobacterium agri

Class: Cofactor metabolism. Proteins placed by automatic annotation (unreviewed entries).

Sub-pathway: pyridoxal 5'-phosphate from pyridoxine 5'-phosphate
Step 1 of 1: pyridoxal 5'-phosphate synthase (EC 1.4.3.5). Genes: pdxH (HZF10_02255, A0A7Y8XZQ2)
  pyridoxine 5'-phosphate + O2 = pyridoxal 5'-phosphate + H2O2 [RHEA:15149]
  pyridoxamine 5'-phosphate + O2 + H2O = pyridoxal 5'-phosphate + H2O2 + NH4(+) [RHEA:15817]
